Pathway: Nitrogen metabolism - Sulfodiicoccus acidiphilus
KEGG pathway sacd00910
Organism: Sulfodiicoccus acidiphilus (Prokaryotes > Archaea > Thermoproteota > Sulfodiicoccus)
Genes are placed on KEGG's reference pathway by orthology. The organism may not use every step.
Class: Metabolism > Energy metabolism

[Reactions]
Carbamoyl phosphate => Carbamate. ATP + Carbamate <=> ADP + Carbamoyl phosphate (R01395, EC 2.7.2.2). Catalysed by carbamate kinase: HS1genome_2128.
Ammonia => L-Glutamine. ATP + L-Glutamate + Ammonia <=> ADP + Orthophosphate + L-Glutamine (R00253, EC 6.3.1.2). Catalysed by glutamine synthetase: HS1genome_0923, HS1genome_1166.
L-Glutamate <=> Ammonia. L-Glutamate + NAD+ + H2O <=> 2-Oxoglutarate + Ammonia + NADH + H+ (R00243, EC 1.4.1.3). Catalysed by glutamate dehydrogenase (NAD(P)+): HS1genome_1928, HS1genome_2163.
L-Glutamate <=> Ammonia. L-Glutamate + NADP+ + H2O <=> 2-Oxoglutarate + Ammonia + NADPH + H+ (R00248, EC 1.4.1.3). Catalysed by glutamate dehydrogenase (NAD(P)+): HS1genome_1928, HS1genome_2163.
CO2 => HCO3-. HCO3- + H+ <=> CO2 + H2O (R10092, EC 4.2.1.1). Catalysed by carbonic anhydrase: HS1genome_0917.
